A KEGG organism pathway
Organism: Gorilla gorilla gorilla (western lowland gorilla) (Eukaryotes > Animals > Mammals > Primates)
The steps and any description are KEGG's general ones. This genome's genes are matched to them by orthology.

[Interactions and regulation (reference wiring, genes placed by orthology)]
  CGA/LHB activates LHCGR.
  LHCGR activates GNAS/101132215 [GNAS].
  GNAS/101132215 [GNAS] activates ADCY1 group (ADCY1, ADCY2, ADCY3, ADCY4, ADCY5, ADCY6, ADCY7, ADCY8, ADCY9) and PLA2G4C group (PLA2G4C, PLA2G4E, PLA2G4F, PLA2G4A, PLA2G4D, PLA2G4B, 129529226 [PLA2G4], 129531982 [PLA2G4], 129532042 [PLA2G4], 129534588 [PLA2G4], 134758744 [PLA2G4]).
  ADCY1 group activates 3',5'-Cyclic AMP.
  3',5'-Cyclic AMP activates PRKACB/PRKACG/PRKACA, PLA2G4C group and ACOT2/ACOT4.
  PRKACB/PRKACG/PRKACA indirectly induces expression of STAR, CYP17A1 and HSD3B2/101141070 [HSD3B]/101141801 [HSD3B].
  INS activates INSR.
  IGF1 activates IGF1R.
  CGA/FSHB activates FSHR.
  FSHR activates GNAS/101132215 [GNAS].
  PRKACB/PRKACG/PRKACA indirectly induces expression of CYP19A1, HSD17B2 group (HSD17B2, AKR1C3, AKR1C8, 101152195 [AKR1C3]) and HSD17B1 group (HSD17B1, HSD17B7, 115934574 [HSD17B1], 115934588 [HSD17B1]).

[Genes]
  CGA (101123865): glycoprotein hormones alpha chain [K08522]
  LDLR (101124590): low-density lipoprotein receptor isoform X1 [K12473]
  CYP11A1 (101124697): cholesterol side-chain cleavage enzyme [K00498; EC 1.14.15.6]
  ADCY4 (101125890): adenylate cyclase type 4 isoform X1 [K08044; EC 4.6.1.1]
  ADCY1 (101125943): adenylate cyclase type 1 [K08041; EC 4.6.1.1]
  ADCY7 (101126268): adenylate cyclase type 7 isoform X1 [K08047; EC 4.6.1.1]
  PLA2G4C (101126764): cytosolic phospholipase A2 gamma [K16342; EC 3.1.1.4]
  CYP1A1 (101129522): cytochrome P450 1A1 [K07408; EC 1.14.14.1]
  HSD17B2 (101131453): estradiol 17-beta-dehydrogenase 2 [K13368; EC 1.1.1.62, 1.1.1.239]
  101132215: neuroendocrine secretory protein 55 [K04632]
  INS (101132604): insulin isoform X1 [K04526]
  PRKACB (101134260): cAMP-dependent protein kinase catalytic subunit beta isoform X1 [K04345; EC 2.7.11.11]
  CYP1B1 (101134278): cytochrome P450 1B1 [K07410; EC 1.14.14.1]
  ALOX5 (101135686): arachidonate 5-lipoxygenase [K00461; EC 1.13.11.34]
  CYP19A1 (101137192): aromatase [K07434; EC 1.14.14.14]
  HSD17B7 (101137638): 3-keto-steroid reductase isoform X1 [K13373; EC 1.1.1.62, 1.1.1.270]
  PLA2G4E (101137812): cytosolic phospholipase A2 epsilon [K16342; EC 3.1.1.4]
  PLA2G4F (101138793): cytosolic phospholipase A2 zeta [K16342; EC 3.1.1.4]
  BMP15 (101138976): bone morphogenetic protein 15 [K05498]
  ACOT2 (101139031): acyl-coenzyme [K01068; EC 3.1.2.2]
  ACOT4 (101139653): peroxisomal succinyl-coenzyme [K01068; EC 3.1.2.2]
  ADCY6 (101139873): adenylate cyclase type 6 [K08046; EC 4.6.1.1]
  HSD17B1 (101139911): estradiol 17-beta-dehydrogenase 1 isoform X1 [K00044; EC 1.1.1.62]
  101141070: LOW QUALITY PROTEIN: 3 beta-hydroxysteroid dehydrogenase/Delta 5-->4-isomerase type 1-like [K00070; EC 1.1.1.145, 5.3.3.1]
  ADCY2 (101141389): adenylate cyclase type 2 [K08042; EC 4.6.1.1]
  101141801: 3 beta-hydroxysteroid dehydrogenase/Delta 5-->4-isomerase type 1 [K00070; EC 1.1.1.145, 5.3.3.1]
  ADCY8 (101142672): adenylate cyclase type 8 isoform X1 [K08048; EC 4.6.1.1]
  FSHB (101143526): follitropin subunit beta [K05250]
  ADCY3 (101144031): adenylate cyclase type 3 isoform X4 [K08043; EC 4.6.1.1]
  INSR (101144696): insulin receptor isoform X1 [K04527; EC 2.7.10.1]
  AKR1C3 (101144878): aldo-keto reductase family 1 member C3 [K04119; EC 1.1.1.51, 1.1.1.188, 1.1.1.213, 1.1.1.357]
  ADCY9 (101145410): adenylate cyclase type 9 [K08049; EC 4.6.1.1]
  HSD3B2 (101146563): 3 beta-hydroxysteroid dehydrogenase/Delta 5-->4-isomerase type 2 [K00070; EC 1.1.1.145, 5.3.3.1]
  PTGS2 (101146681): prostaglandin G/H synthase 2 [K11987; EC 1.14.99.1]
  AKR1C8 (101147265): aldo-keto reductase family 1 member C15-like isoform X1 [K04119; EC 1.1.1.51, 1.1.1.188, 1.1.1.213, 1.1.1.357]
  PLA2G4A (101147399): cytosolic phospholipase A2 [K16342; EC 3.1.1.4]
  CYP2J2 (101148349): cytochrome P450 2J2 [K07418; EC 1.14.14.1, 1.14.14.73, 1.14.14.74, 1.14.14.75]
  STAR (101149294): steroidogenic acute regulatory protein, mitochondrial [K16931]
  ADCY5 (101150181): adenylate cyclase type 5 isoform X2 [K08045; EC 4.6.1.1]
  SCARB1 (101150667): scavenger receptor class B member 1 isoform X3 [K13885]
  PRKACG (101151469): cAMP-dependent protein kinase catalytic subunit gamma [K04345; EC 2.7.11.11]
  CYP17A1 (101152080): steroid 17-alpha-hydroxylase/17 [K00512; EC 1.14.14.19, 1.14.14.32]
  101152195: LOW QUALITY PROTEIN: aldo-keto reductase family 1 member C15 [K04119; EC 1.1.1.51, 1.1.1.188, 1.1.1.213, 1.1.1.357]
  BMP6 (101152759): bone morphogenetic protein 6 [K16620]
  LHCGR (101152947): lutropin-choriogonadotropic hormone receptor [K04248]
  FSHR (101154387): follicle-stimulating hormone receptor isoform X1 [K04247]
  IGF1 (101154397): insulin-like growth factor I isoform X4 [K05459]
  IGF1R (101154546): insulin-like growth factor 1 receptor isoform X1 [K05087; EC 2.7.10.1]
  GNAS (109023045): guanine nucleotide-binding protein G(s) subunit alpha isoform X10 [K04632]
  LHB (109024066): lutropin subunit beta precursor [K08521]
  PLA2G4D (109025233): cytosolic phospholipase A2 delta [K16342; EC 3.1.1.4]
  115934574: estradiol 17-beta-dehydrogenase 1-like [K00044; EC 1.1.1.62]
  115934588: estradiol 17-beta-dehydrogenase 1-like [K00044; EC 1.1.1.62]
  PLA2G4B (129527107): LOW QUALITY PROTEIN: cytosolic phospholipase A2 beta [K16342; EC 3.1.1.4]
  PRKACA (129528907): cAMP-dependent protein kinase catalytic subunit alpha isoform X1 [K04345; EC 2.7.11.11]
  129529226: cytosolic phospholipase A2 beta isoform X1 [K16342; EC 3.1.1.4]
  129531982: cytosolic phospholipase A2 beta-like isoform X1 [K16342; EC 3.1.1.4]
  129532042: cytosolic phospholipase A2 beta [K16342; EC 3.1.1.4]
  129534588: cytosolic phospholipase A2 beta-like isoform X1 [K16342; EC 3.1.1.4]
  134758744: cytosolic phospholipase A2 beta-like [K16342; EC 3.1.1.4]

[Compounds on the reference map, across all species]
Cholesterol; Arachidonate; Androstenedione; Progesterone; Estrone; Testosterone; 3',5'-Cyclic AMP; Prostaglandin F2alpha; Estradiol-17beta; 17alpha-Hydroxyprogesterone; Dehydroepiandrosterone; Pregnenolone; Arachidonyl-CoA; Cholesterol ester; Androstenediol; 17alpha-Hydroxypregnenolone; 2-Hydroxyestradiol; 5(S)-HPETE; 15(S)-HPETE; 4-Hydroxy-17beta-estradiol; 5,6-EET; 8,9-EET; 11,12-EET; 12(S)-HETE

This pathway is Ovarian steroidogenesis - Gorilla gorilla gorilla (western lowland gorilla).
KEGG pathway ggo04913
Class: Organismal Systems > Endocrine system

The ovarian steroids, 17-beta estradiol (E2) and progesterone (P4), are critical for normal uterine function, establishment and maintenance of pregnancy, and mammary gland development. Furthermore, the local effects that are essential for normal ovarian physiology are dependent on the endocrine, paracrine, and autocrine actions of E2, P4, and androgens. In most mammals (including humans and mice), ovarian steroidogenesis occurs according to the two-cell/two-gonadotropin theory. This theory describes how granulosa and theca cells work together to make the ovarian steroids. Theca cells respond to LH signaling by increasing the expression of enzymes necessary for the conversion of cholesterol to androgens, such as androstenedione (A) and testosterone (T). Granulosa cells respond to FSH signaling by increasing the expression of enzymes necessary for the conversion of theca-derived androgens into estrogens (E2 and estrone).

[Related pathways]
  Steroid hormone biosynthesis; TGF-beta signaling pathway; Insulin signaling pathway; GnRH signaling pathway
